Heme A biosynthesis in Aequorivita aquimaris

Class: Porphyrin-containing compound metabolism. Proteins placed by automatic annotation (unreviewed entries).

Sub-pathway: heme A from heme O
Step 1 of 1: heme a synthase (EC 1.17.99.9). Genes: ctaA (LS48_11690, A0A137RFZ5)
  Fe(II)-heme o + 2 A + H2O = Fe(II)-heme a + 2 AH2 [RHEA:63388]
